Redox homeostasis > thiol-based redox regulation > thioredoxin reductase activities
Beta vulgaris subsp. vulgaris, MapMan bin assignment (MapMan store resource 534)

Identifier: 10.4.1
Parent bin: Redox homeostasis > thiol-based redox regulation
Child terms with annotated genes: Redox homeostasis > thiol-based redox regulation > thioredoxin reductase activities > NADPH-dependent thioredoxin reductase (NTRC) (2); Redox homeostasis > thiol-based redox regulation > thioredoxin reductase activities > ferredoxin-dependent thioredoxin reductase (FTR) complex (2)

Redox homeostasis > thiol-based redox regulation > thioredoxin reductase activities > NADPH-dependent thioredoxin reductase (NTRC) (2):
bv3_061650_mpup bv6_136160_hkhg

Redox homeostasis > thiol-based redox regulation > thioredoxin reductase activities > ferredoxin-dependent thioredoxin reductase (FTR) complex (2):
bv7_177340_dggy, bv1_009730_jmjd
